Organism: Zoysia pacifica
Source: PlantRegMap (part 1 of 2)
Method: promoter motif matches that lie in conserved elements or pass the FunTFBS conservation filter

Targets with a functional binding site (FunTFBS) (93):
Zpz_sc02174.1.g00020.1.sm.mk, Zpz_sc01696.1.g00200.1.sm.mkhc, Zpz_sc00016.1.g01170.1.sm.mk, Zpz_sc03657.1.g00010.1.sm.mkhc, Zpz_sc00719.1.g00190.1.sm.mk, Zpz_sc00095.1.g00080.1.sm.mk, Zpz_sc00957.1.g00230.1.sm.mk, Zpz_sc04195.1.g00070.1.am.mk, Zpz_sc00095.1.g00090.1.am.mk, Zpz_sc00888.1.g00200.1.am.mkhc, Zpz_sc00834.1.g00040.1.sm.mkhc, Zpz_sc00074.1.g00680.1.am.mk, Zpz_sc00685.1.g00140.1.am.mk, Zpz_sc01069.1.g00050.1.sm.mkhc, Zpz_sc01182.1.g00050.1.sm.mk, Zpz_sc00773.1.g00100.1.sm.mkhc, Zpz_sc02171.1.g00060.1.sm.mk, Zpz_sc00013.1.g00620.1.am.mk, Zpz_sc01251.1.g00140.1.am.mk, Zpz_sc00816.1.g00010.1.am.mk, Zpz_sc00043.1.g00530.1.am.mk, Zpz_sc00818.1.g00040.1.am.mk, Zpz_sc01298.1.g00090.1.am.mk, Zpz_sc00565.1.g00410.1.am.mk, Zpz_sc01112.1.g00010.1.am.mk,
Zpz_sc00339.1.g00310.1.am.mk, Zpz_sc02215.1.g00020.1.sm.mkhc, Zpz_sc01096.1.g00140.1.am.mkhc, Zpz_sc00841.1.g00220.1.sm.mk, Zpz_sc00564.1.g00230.1.sm.mk, Zpz_sc00767.1.g00070.1.am.mk, Zpz_sc01009.1.g00010.1.sm.mk, Zpz_sc00115.1.g00500.1.am.mk, Zpz_sc00763.1.g00070.1.sm.mkhc, Zpz_sc00167.1.g00260.1.am.mk, Zpz_sc00661.1.g00160.1.am.mk, Zpz_sc00003.1.g01250.1.sm.mkhc, Zpz_sc04311.1.g00080.1.sm.mkhc, Zpz_sc00564.1.g00210.1.am.mk, Zpz_sc00272.1.g00110.1.am.mkhc, Zpz_sc00634.1.g00070.1.am.mk, Zpz_sc00055.1.g00740.1.sm.mkhc, Zpz_sc03675.1.g00010.1.am.mk, Zpz_sc00207.1.g00060.1.sm.mkhc, Zpz_sc00564.1.g00220.1.am.mk, Zpz_sc01317.1.g00160.1.am.mk, Zpz_sc00016.1.g01160.1.sm.mkhc, Zpz_sc00775.1.g00190.1.sm.mkhc, Zpz_sc01185.1.g00200.1.am.mk, Zpz_sc00134.1.g00690.1.sm.mkhc,
Zpz_sc01292.1.g00070.1.am.mk, Zpz_sc00946.1.g00190.1.sm.mkhc, Zpz_sc03883.1.g00050.1.sm.mk, Zpz_sc00306.1.g00210.1.sm.mkhc, Zpz_sc00367.1.g00100.1.sm.mk, Zpz_sc00013.1.g00590.1.sm.mkhc, Zpz_sc00306.1.g00340.1.am.mk, Zpz_sc00767.1.g00060.1.am.mk, Zpz_sc02369.1.g00070.1.sm.mkhc, Zpz_sc03453.1.g00040.1.am.mk, Zpz_sc01112.1.g00130.1.am.mk, Zpz_sc00167.1.g00250.1.am.mk, Zpz_sc05037.1.g00030.1.sm.mk, Zpz_sc00351.1.g00210.1.sm.mk, Zpz_sc01380.1.g00050.1.sm.mk, Zpz_sc00339.1.g00300.1.am.mk, Zpz_sc00007.1.g01430.1.sm.mk, Zpz_sc04895.1.g00040.1.sm.mk, Zpz_sc00018.1.g00760.1.am.mk, Zpz_sc03184.1.g00010.1.sm.mk, Zpz_sc00123.1.g00150.1.am.mkhc, Zpz_sc00001.1.g03010.1.sm.mkhc, Zpz_sc02323.1.g00100.1.am.mk, Zpz_sc02822.1.g00070.1.sm.mk, Zpz_sc02920.1.g00020.1.sm.mk,
Zpz_sc02638.1.g00030.1.am.mk, Zpz_sc00509.1.g00130.1.am.mk, Zpz_sc03601.1.g00050.1.am.mk, Zpz_sc03383.1.g00050.1.sm.mk, Zpz_sc00522.1.g00090.1.sm.mkhc, Zpz_sc02795.1.g00030.1.sm.mk, Zpz_sc01645.1.g00110.1.sm.mk, Zpz_sc01697.1.g00020.1.sm.mkhc, Zpz_sc00897.1.g00280.1.sm.mkhc, Zpz_sc01038.1.g00150.1.sm.mk, Zpz_sc01562.1.g00180.1.sm.mkhc, Zpz_sc01021.1.g00100.1.sm.mkhc, Zpz_sc04389.1.g00010.1.sm.mkhc, Zpz_sc00146.1.g00030.1.am.mk, Zpz_sc00003.1.g01260.1.sm.mk, Zpz_sc02128.1.g00070.1.am.mk, Zpz_sc01364.1.g00030.1.am.mkhc, Zpz_sc01047.1.g00240.1.am.mk

Targets with a motif in a conserved element (1371):
Zpz_sc00496.1.g00190.1.am.mk, Zpz_sc02243.1.g00110.1.sm.mkhc, Zpz_sc00200.1.g00190.1.sm.mk, Zpz_sc00667.1.g00200.1.am.mk, Zpz_sc00735.1.g00170.1.am.mk, Zpz_sc01039.1.g00150.1.sm.mk, Zpz_sc00174.1.g00180.1.am.mk, Zpz_sc01314.1.g00080.1.sm.mk, Zpz_sc00607.1.g00100.1.am.mk, Zpz_sc00883.1.g00200.1.sm.mk, Zpz_sc00301.1.g00220.1.sm.mkhc, Zpz_sc00525.1.g00020.1.sm.mkhc, Zpz_sc01605.1.g00030.1.sm.mk, Zpz_sc00486.1.g00270.1.sm.mkhc, Zpz_sc00242.1.g00380.1.sm.mkhc, Zpz_sc00655.1.g00070.1.am.mk, Zpz_sc00235.1.g00540.1.am.mkhc, Zpz_sc00483.1.g00020.1.sm.mk, Zpz_sc00084.1.g00510.1.sm.mkhc, Zpz_sc00433.1.g00090.1.sm.mkhc, Zpz_sc00016.1.g01060.1.sm.mkhc, Zpz_sc00472.1.g00130.1.sm.mk, Zpz_sc01443.1.g00130.1.sm.mk, Zpz_sc00240.1.g00170.1.sm.mkhc, Zpz_sc04335.1.g00010.1.am.mk,
Zpz_sc01694.1.g00170.1.sm.mk, Zpz_sc03332.1.g00020.1.sm.mk, Zpz_sc00281.1.g00100.1.sm.mk, Zpz_sc01966.1.g00030.1.sm.mk, Zpz_sc00050.1.g00860.1.am.mk, Zpz_sc00405.1.g00230.1.am.mk, Zpz_sc00843.1.g00110.1.sm.mkhc, Zpz_sc02643.1.g00060.1.am.mkhc, Zpz_sc01134.1.g00130.1.am.mkhc, Zpz_sc00521.1.g00400.1.sm.mk, Zpz_sc01084.1.g00070.1.am.mk, Zpz_sc02153.1.g00140.1.sm.mkhc, Zpz_sc00924.1.g00160.1.sm.mkhc, Zpz_sc00119.1.g00300.1.sm.mkhc, Zpz_sc03089.1.g00030.1.am.mk, Zpz_sc00150.1.g00240.1.sm.mk, Zpz_sc01071.1.g00120.1.sm.mkhc, Zpz_sc02937.1.g00050.1.sm.mk, Zpz_sc00157.1.g00280.1.sm.mkhc, Zpz_sc01826.1.g00020.1.am.mk, Zpz_sc01019.1.g00220.1.sm.mkhc, Zpz_sc00461.1.g00250.1.am.mkhc, Zpz_sc00028.1.g00430.1.am.mk, Zpz_sc00859.1.g00170.1.sm.mkhc, Zpz_sc00234.1.g00490.1.sm.mkhc,
Zpz_sc01287.1.g00160.1.am.mk, Zpz_sc00145.1.g00330.1.sm.mk, Zpz_sc02317.1.g00170.1.am.mk, Zpz_sc00251.1.g00180.1.sm.mkhc, Zpz_sc04491.1.g00010.1.sm.mk, Zpz_sc00001.1.g03050.1.am.mk, Zpz_sc00533.1.g00110.1.am.mk, Zpz_sc02421.1.g00110.1.am.mk, Zpz_sc00778.1.g00290.1.am.mk, Zpz_sc00314.1.g00120.1.am.mk, Zpz_sc00056.1.g00340.1.sm.mkhc, Zpz_sc00554.1.g00260.1.am.mk, Zpz_sc00448.1.g00230.1.sm.mkhc, Zpz_sc00495.1.g00070.1.am.mk, Zpz_sc01913.1.g00120.1.am.mk, Zpz_sc00314.1.g00450.1.am.mk, Zpz_sc01781.1.g00010.1.sm.mk, Zpz_sc00024.1.g00560.1.sm.mkhc, Zpz_sc00526.1.g00060.1.sm.mkhc, Zpz_sc00059.1.g00160.1.es.mkhc, Zpz_sc00385.1.g00570.1.sm.mk, Zpz_sc01201.1.g00220.1.am.mk, Zpz_sc02489.1.g00080.1.am.mk, Zpz_sc01346.1.g00090.1.am.mkhc, Zpz_sc02393.1.g00020.1.sm.mk,
Zpz_sc01655.1.g00060.1.sm.mkhc, Zpz_sc00804.1.g00260.1.sm.mk, Zpz_sc00475.1.g00270.1.sm.mkhc, Zpz_sc04521.1.g00020.1.am.mk, Zpz_sc01189.1.g00080.1.sm.mkhc, Zpz_sc01516.1.g00270.1.sm.mkhc, Zpz_sc00277.1.g00100.1.sm.mkhc, Zpz_sc00004.1.g01190.1.sm.mkhc, Zpz_sc05023.1.g00030.1.sm.mkhc, Zpz_sc00804.1.g00230.1.sm.mkhc, Zpz_sc00035.1.g00760.1.sm.mk, Zpz_sc00431.1.g00050.1.am.mk, Zpz_sc00811.1.g00360.1.sm.mkhc, Zpz_sc03188.1.g00050.1.am.mk, Zpz_sc00363.1.g00380.1.sm.mkhc, Zpz_sc01970.1.g00100.1.am.mk, Zpz_sc01057.1.g00060.1.am.mk, Zpz_sc00208.1.g00430.1.am.mk, Zpz_sc00495.1.g00400.1.sm.mkhc, Zpz_sc00006.1.g00370.1.sm.mk, Zpz_sc02268.1.g00080.1.sm.mkhc, Zpz_sc04553.1.g00060.1.sm.mkhc, Zpz_sc00445.1.g00120.1.am.mk, Zpz_sc00831.1.g00310.1.sm.mkhc, Zpz_sc00072.1.g00250.1.sm.mkhc,
Zpz_sc00016.1.g01440.1.am.mk, Zpz_sc00900.1.g00030.1.sm.mk, Zpz_sc00045.1.g00430.1.sm.mkhc, Zpz_sc03460.1.g00040.1.am.mk, Zpz_sc02508.1.g00130.1.am.mkhc, Zpz_sc00593.1.g00110.1.am.mk, Zpz_sc00350.1.g00140.1.sm.mkhc, Zpz_sc00169.1.g00140.1.am.mk, Zpz_sc02584.1.g00050.1.sm.mkhc, Zpz_sc03583.1.g00060.1.am.mk, Zpz_sc00397.1.g00200.1.sm.mkhc, Zpz_sc03750.1.g00010.1.es.mkhc, Zpz_sc00580.1.g00270.1.sm.mk, Zpz_sc04985.1.g00010.1.sm.mk, Zpz_sc00779.1.g00100.1.sm.mkhc, Zpz_sc00609.1.g00290.1.am.mk, Zpz_sc03391.1.g00040.1.sm.mk, Zpz_sc02887.1.g00020.1.am.mk, Zpz_sc01068.1.g00070.1.am.mk, Zpz_sc02865.1.g00080.1.sm.mkhc, Zpz_sc00008.1.g00150.1.sm.mk, Zpz_sc03262.1.g00030.1.sm.mkhc, Zpz_sc01246.1.g00120.1.am.mk, Zpz_sc01247.1.g00080.1.sm.mkhc, Zpz_sc02560.1.g00080.1.sm.mkhc,
Zpz_sc00276.1.g00140.1.am.mk, Zpz_sc00645.1.g00290.1.sm.mk, Zpz_sc00055.1.g00510.1.sm.mkhc, Zpz_sc00240.1.g00160.1.am.mk, Zpz_sc00047.1.g00560.1.sm.mk, Zpz_sc00274.1.g00320.1.sm.mkhc, Zpz_sc00235.1.g00280.1.sm.mk, Zpz_sc00183.1.g00100.1.sm.mkhc, Zpz_sc00621.1.g00180.1.sm.mkhc, Zpz_sc00002.1.g01720.1.sm.mkhc, Zpz_sc03946.1.g00060.1.sm.mkhc, Zpz_sc02763.1.g00030.1.sm.mkhc, Zpz_sc01006.1.g00070.1.am.mk, Zpz_sc00150.1.g00230.1.am.mk, Zpz_sc00339.1.g00170.1.sm.mkhc, Zpz_sc01731.1.g00010.1.am.mk, Zpz_sc00623.1.g00120.1.es.mkhc, Zpz_sc02256.1.g00030.1.sm.mkhc, Zpz_sc00475.1.g00120.1.sm.mkhc, Zpz_sc00382.1.g00260.1.am.mk, Zpz_sc00670.1.g00180.1.sm.mkhc, Zpz_sc03728.1.g00030.1.sm.mkhc, Zpz_sc01402.1.g00010.1.am.mk, Zpz_sc01113.1.g00030.1.am.mk, Zpz_sc00039.1.g00540.1.sm.mk,
Zpz_sc00172.1.g00280.1.sm.mkhc, Zpz_sc01433.1.g00040.1.sm.mkhc, Zpz_sc00244.1.g00020.1.sm.mk, Zpz_sc00793.1.g00130.1.am.mk, Zpz_sc00433.1.g00130.1.sm.mkhc, Zpz_sc01077.1.g00060.1.sm.mkhc, Zpz_sc01870.1.g00120.1.sm.mk, Zpz_sc01484.1.g00130.1.sm.mk, Zpz_sc01283.1.g00100.1.am.mk, Zpz_sc00403.1.g00020.1.sm.mkhc, Zpz_sc00241.1.g00080.1.am.mk, Zpz_sc00733.1.g00280.1.am.mk, Zpz_sc01740.1.g00130.1.sm.mk, Zpz_sc00236.1.g00310.1.sm.mk, Zpz_sc02483.1.g00010.1.am.mk, Zpz_sc02677.1.g00050.1.am.mk, Zpz_sc00546.1.g00070.1.am.mk, Zpz_sc02427.1.g00030.1.sm.mkhc, Zpz_sc00168.1.g00620.1.sm.mkhc, Zpz_sc00621.1.g00050.1.sm.mk, Zpz_sc00363.1.g00110.1.am.mk, Zpz_sc01882.1.g00020.1.sm.mkhc, Zpz_sc00001.1.g02050.1.sm.mkhc, Zpz_sc00168.1.g00630.1.am.mk, Zpz_sc00371.1.g00350.1.am.mk,
Zpz_sc00124.1.g00650.1.sm.mkhc, Zpz_sc00300.1.g00040.1.sm.mk, Zpz_sc00171.1.g00100.1.sm.mkhc, Zpz_sc01733.1.g00120.1.sm.mkhc, Zpz_sc02014.1.g00070.1.sm.mk, Zpz_sc00370.1.g00010.1.sm.mkhc, Zpz_sc00461.1.g00160.1.sm.mkhc, Zpz_sc04501.1.g00010.1.sm.mkhc, Zpz_sc00018.1.g00850.1.sm.mkhc, Zpz_sc01957.1.g00040.1.sm.mk, Zpz_sc00763.1.g00100.1.sm.mkhc, Zpz_sc00703.1.g00120.1.sm.mk, Zpz_sc00654.1.g00190.1.am.mk, Zpz_sc00192.1.g00440.1.sm.mkhc, Zpz_sc00365.1.g00100.1.am.mk, Zpz_sc01422.1.g00190.1.sm.mkhc, Zpz_sc00410.1.g00200.1.sm.mkhc, Zpz_sc02765.1.g00060.1.sm.mkhc, Zpz_sc00209.1.g00480.1.am.mk, Zpz_sc00161.1.g00260.1.am.mk, Zpz_sc01729.1.g00030.1.am.mk, Zpz_sc00524.1.g00190.1.sm.mkhc, Zpz_sc00260.1.g00160.1.sm.mkhc, Zpz_sc02378.1.g00050.1.am.mk, Zpz_sc00341.1.g00050.1.am.mk,
Zpz_sc04215.1.g00050.1.am.mk, Zpz_sc01740.1.g00120.1.sm.mk, Zpz_sc00046.1.g00020.1.sm.mkhc, Zpz_sc00598.1.g00110.1.sm.mk, Zpz_sc00358.1.g00440.1.sm.mkhc, Zpz_sc00042.1.g00410.1.sm.mkhc, Zpz_sc00843.1.g00220.1.am.mk, Zpz_sc00880.1.g00100.1.sm.mkhc, Zpz_sc03311.1.g00050.1.am.mk, Zpz_sc01697.1.g00140.1.am.mk, Zpz_sc00264.1.g00080.1.am.mk, Zpz_sc00761.1.g00230.1.am.mk, Zpz_sc04040.1.g00020.1.am.mk, Zpz_sc00242.1.g00370.1.am.mk, Zpz_sc00533.1.g00240.1.sm.mkhc, Zpz_sc00297.1.g00180.1.am.mk, Zpz_sc02851.1.g00090.1.sm.mk, Zpz_sc02694.1.g00100.1.am.mk, Zpz_sc03383.1.g00060.1.am.mk, Zpz_sc00188.1.g00510.1.sm.mkhc, Zpz_sc01937.1.g00150.1.sm.mkhc, Zpz_sc00002.1.g01120.1.sm.mkhc, Zpz_sc02213.1.g00120.1.sm.mkhc, Zpz_sc02051.1.g00020.1.am.mkhc, Zpz_sc03580.1.g00090.1.am.mk,
Zpz_sc00803.1.g00080.1.sm.mkhc, Zpz_sc00234.1.g00570.1.sm.mkhc, Zpz_sc01795.1.g00020.1.sm.mk, Zpz_sc01398.1.g00090.1.sm.mkhc, Zpz_sc00405.1.g00260.1.am.mk, Zpz_sc01339.1.g00120.1.sm.mkhc, Zpz_sc02197.1.g00100.1.sm.mk, Zpz_sc00035.1.g00690.1.am.mk, Zpz_sc03480.1.g00020.1.sm.mk, Zpz_sc01579.1.g00090.1.sm.mkhc, Zpz_sc00274.1.g00040.1.sm.mkhc, Zpz_sc01579.1.g00080.1.sm.mkhc, Zpz_sc00780.1.g00300.1.am.mk, Zpz_sc02243.1.g00190.1.sm.mkhc, Zpz_sc01882.1.g00090.1.am.mkhc, Zpz_sc00717.1.g00260.1.es.mkhc, Zpz_sc00117.1.g00060.1.am.mk, Zpz_sc01174.1.g00160.1.am.mk, Zpz_sc03987.1.g00050.1.am.mkhc, Zpz_sc01916.1.g00080.1.am.mk, Zpz_sc00036.1.g00870.1.sm.mk, Zpz_sc00699.1.g00370.1.sm.mk, Zpz_sc00124.1.g00620.1.am.mkhc, Zpz_sc02001.1.g00020.1.sm.mk, Zpz_sc00527.1.g00330.1.sm.mkhc,
Zpz_sc04014.1.g00030.1.am.mk, Zpz_sc01334.1.g00120.1.sm.mk, Zpz_sc00001.1.g02490.1.sm.mk, Zpz_sc00746.1.g00070.1.sm.mkhc, Zpz_sc02491.1.g00100.1.sm.mk, Zpz_sc00171.1.g00330.1.am.mkhc, Zpz_sc02148.1.g00090.1.am.mk, Zpz_sc01746.1.g00060.1.am.mk, Zpz_sc00793.1.g00300.1.sm.mk, Zpz_sc00888.1.g00190.1.am.mk, Zpz_sc00033.1.g00050.1.sm.mk, Zpz_sc00940.1.g00190.1.sm.mkhc, Zpz_sc03262.1.g00020.1.am.mk, Zpz_sc00001.1.g00730.1.sm.mkhc, Zpz_sc01280.1.g00050.1.am.mkhc, Zpz_sc01163.1.g00270.1.sm.mk, Zpz_sc02127.1.g00050.1.am.mk, Zpz_sc00438.1.g00410.1.am.mkhc, Zpz_sc00056.1.g00350.1.am.mk, Zpz_sc00032.1.g00340.1.am.mk, Zpz_sc03703.1.g00040.1.am.mk, Zpz_sc00124.1.g00630.1.am.mkhc, Zpz_sc01966.1.g00050.1.am.mk, Zpz_sc00246.1.g00330.1.am.mk, Zpz_sc00284.1.g00330.1.sm.mk,
Zpz_sc00554.1.g00230.1.am.mk, Zpz_sc01410.1.g00110.1.sm.mkhc, Zpz_sc02453.1.g00060.1.sm.mk, Zpz_sc02465.1.g00020.1.sm.mkhc, Zpz_sc00868.1.g00250.1.sm.mkhc, Zpz_sc00346.1.g00280.1.am.mk, Zpz_sc00040.1.g00680.1.am.mkhc, Zpz_sc00719.1.g00110.1.am.mk, Zpz_sc00018.1.g00510.1.sm.mkhc, Zpz_sc01725.1.g00030.1.am.mk, Zpz_sc01421.1.g00100.1.am.mk, Zpz_sc00013.1.g00520.1.am.mk, Zpz_sc02695.1.g00040.1.am.mk, Zpz_sc00239.1.g00200.1.sm.mkhc, Zpz_sc04986.1.g00020.1.am.mk, Zpz_sc01074.1.g00150.1.sm.mkhc, Zpz_sc03530.1.g00020.1.sm.mkhc, Zpz_sc00286.1.g00400.1.sm.mkhc, Zpz_sc01957.1.g00090.1.am.mk, Zpz_sc00558.1.g00110.1.sm.mkhc, Zpz_sc02207.1.g00050.1.sm.mkhc, Zpz_sc02720.1.g00050.1.sm.mk, Zpz_sc01046.1.g00070.1.am.mk, Zpz_sc03423.1.g00010.1.am.mk, Zpz_sc00515.1.g00140.1.am.mkhc,
Zpz_sc00857.1.g00270.1.sm.mkhc, Zpz_sc01913.1.g00110.1.sm.mkhc, Zpz_sc00408.1.g00040.1.am.mk, Zpz_sc01901.1.g00110.1.sm.mkhc, Zpz_sc01697.1.g00180.1.sm.mkhc, Zpz_sc02788.1.g00050.1.sm.mkhc, Zpz_sc04299.1.g00040.1.sm.mkhc, Zpz_sc00867.1.g00160.1.sm.mkhc, Zpz_sc00235.1.g00510.1.sm.mkhc, Zpz_sc02593.1.g00030.1.am.mk, Zpz_sc00169.1.g00110.1.sm.mkhc, Zpz_sc02133.1.g00140.1.am.mkhc, Zpz_sc00565.1.g00350.1.am.mk, Zpz_sc00097.1.g00380.1.sm.mkhc, Zpz_sc01410.1.g00020.1.am.mk, Zpz_sc00368.1.g00080.1.sm.mkhc, Zpz_sc01221.1.g00070.1.sm.mk, Zpz_sc04299.1.g00020.1.sm.mk, Zpz_sc03668.1.g00020.1.am.mk, Zpz_sc00318.1.g00080.1.sm.mkhc, Zpz_sc00165.1.g00170.1.am.mk, Zpz_sc00169.1.g00180.1.am.mkhc, Zpz_sc00003.1.g00680.1.am.mk, Zpz_sc01256.1.g00170.1.sm.mk, Zpz_sc02321.1.g00030.1.am.mkhc,
Zpz_sc01534.1.g00080.1.sm.mkhc, Zpz_sc00069.1.g00600.1.sm.mkhc, Zpz_sc04248.1.g00030.1.sm.mk, Zpz_sc00111.1.g00390.1.sm.mkhc, Zpz_sc00891.1.g00100.1.sm.mkhc, Zpz_sc00961.1.g00090.1.am.mk, Zpz_sc04621.1.g00020.1.sm.mkhc, Zpz_sc00569.1.g00280.1.sm.mkhc, Zpz_sc02584.1.g00040.1.sm.mk, Zpz_sc03384.1.g00010.1.am.mk, Zpz_sc00217.1.g00300.1.sm.mk, Zpz_sc00223.1.g00190.1.am.mkhc, Zpz_sc04221.1.g00020.1.sm.mkhc, Zpz_sc01253.1.g00100.1.am.mk, Zpz_sc03061.1.g00040.1.am.mkhc, Zpz_sc00553.1.g00120.1.am.mk, Zpz_sc00661.1.g00320.1.sm.mk, Zpz_sc03865.1.g00080.1.sm.mkhc, Zpz_sc00580.1.g00260.1.sm.mkhc, Zpz_sc01419.1.g00140.1.sm.mk, Zpz_sc02829.1.g00060.1.am.mk, Zpz_sc00700.1.g00290.1.am.mk, Zpz_sc01023.1.g00010.1.sm.mkhc, Zpz_sc01396.1.g00070.1.sm.mkhc, Zpz_sc03616.1.g00010.1.am.mk,
Zpz_sc00464.1.g00150.1.am.mk, Zpz_sc00031.1.g00670.1.am.mk, Zpz_sc00167.1.g00210.1.am.mk, Zpz_sc00929.1.g00190.1.sm.mk, Zpz_sc01668.1.g00030.1.sm.mk, Zpz_sc00559.1.g00270.1.am.mk, Zpz_sc00493.1.g00150.1.sm.mkhc, Zpz_sc00192.1.g00040.1.am.mk, Zpz_sc02841.1.g00020.1.am.mk, Zpz_sc00372.1.g00190.1.sm.mkhc, Zpz_sc00700.1.g00300.1.sm.mk, Zpz_sc01165.1.g00140.1.am.mk, Zpz_sc00260.1.g00110.1.sm.mkhc, Zpz_sc00843.1.g00030.1.sm.mkhc, Zpz_sc04158.1.g00010.1.am.mkhc, Zpz_sc03101.1.g00020.1.sm.mk, Zpz_sc01988.1.g00050.1.sm.mkhc, Zpz_sc02160.1.g00060.1.sm.mkhc, Zpz_sc00556.1.g00140.1.sm.mk, Zpz_sc00188.1.g00050.1.am.mk, Zpz_sc02207.1.g00070.1.am.mk, Zpz_sc00712.1.g00060.1.am.mk, Zpz_sc00419.1.g00210.1.sm.mk, Zpz_sc00903.1.g00010.1.am.mk, Zpz_sc01348.1.g00040.1.sm.mkhc,
Zpz_sc03883.1.g00060.1.am.mk, Zpz_sc00523.1.g00280.1.sm.mk, Zpz_sc00563.1.g00070.1.am.mk, Zpz_sc00007.1.g01820.1.am.mk, Zpz_sc00011.1.g00640.1.sm.mk, Zpz_sc01056.1.g00070.1.sm.mkhc, Zpz_sc00033.1.g00530.1.sm.mkhc, Zpz_sc00804.1.g00040.1.sm.mkhc, Zpz_sc01518.1.g00130.1.sm.mkhc, Zpz_sc00221.1.g00100.1.am.mkhc, Zpz_sc01555.1.g00100.1.sm.mk, Zpz_sc00050.1.g00610.1.am.mk, Zpz_sc00111.1.g00120.1.am.mk, Zpz_sc00730.1.g00070.1.sm.mk, Zpz_sc01159.1.g00130.1.sm.mkhc, Zpz_sc00415.1.g00040.1.sm.mk, Zpz_sc02430.1.g00050.1.sm.mk, Zpz_sc01192.1.g00240.1.sm.mk, Zpz_sc00242.1.g00270.1.sm.mkhc, Zpz_sc02269.1.g00080.1.am.mk, Zpz_sc00336.1.g00350.1.am.mkhc, Zpz_sc02451.1.g00100.1.sm.mkhc, Zpz_sc00039.1.g00700.1.sm.mkhc, Zpz_sc00804.1.g00120.1.sm.mk, Zpz_sc00046.1.g00380.1.sm.mkhc,
Zpz_sc00058.1.g00080.1.sm.mkhc, Zpz_sc01603.1.g00100.1.am.mk, Zpz_sc02210.1.g00060.1.sm.mk, Zpz_sc01416.1.g00090.1.sm.mkhc, Zpz_sc01694.1.g00090.1.am.mk, Zpz_sc00970.1.g00150.1.sm.mkhc, Zpz_sc00854.1.g00350.1.sm.mkhc, Zpz_sc01335.1.g00050.1.am.mk, Zpz_sc01291.1.g00180.1.am.mk, Zpz_sc00036.1.g00750.1.sm.mkhc, Zpz_sc00157.1.g00560.1.sm.mkhc, Zpz_sc02772.1.g00030.1.sm.mkhc, Zpz_sc00188.1.g00060.1.am.mk, Zpz_sc03263.1.g00070.1.sm.mkhc, Zpz_sc00341.1.g00140.1.am.mkhc, Zpz_sc00029.1.g00040.1.am.mk, Zpz_sc02026.1.g00090.1.am.mk, Zpz_sc00391.1.g00160.1.sm.mk, Zpz_sc00433.1.g00220.1.sm.mk, Zpz_sc00001.1.g00630.1.am.mk, Zpz_sc03830.1.g00030.1.sm.mk, Zpz_sc01333.1.g00110.1.sm.mkhc, Zpz_sc00545.1.g00120.1.sm.mkhc, Zpz_sc01735.1.g00030.1.am.mk, Zpz_sc00363.1.g00240.1.am.mk,
Zpz_sc00882.1.g00090.1.sm.mk, Zpz_sc01413.1.g00140.1.sm.mk, Zpz_sc00522.1.g00300.1.sm.mkhc, Zpz_sc01680.1.g00080.1.am.mk, Zpz_sc02744.1.g00040.1.sm.mk, Zpz_sc01331.1.g00280.1.sm.mkhc, Zpz_sc00558.1.g00060.1.sm.mkhc, Zpz_sc03865.1.g00070.1.am.mk, Zpz_sc00171.1.g00180.1.am.mk, Zpz_sc00553.1.g00130.1.am.mk, Zpz_sc00282.1.g00340.1.sm.mkhc, Zpz_sc00535.1.g00240.1.sm.mkhc, Zpz_sc01986.1.g00030.1.sm.mkhc, Zpz_sc04855.1.g00010.1.am.mk, Zpz_sc00339.1.g00290.1.am.mk, Zpz_sc01171.1.g00060.1.sm.mk, Zpz_sc00011.1.g00150.1.sm.mkhc, Zpz_sc00055.1.g00360.1.sm.mk, Zpz_sc00550.1.g00160.1.sm.mk, Zpz_sc02695.1.g00060.1.am.mk, Zpz_sc01527.1.g00160.1.sm.mkhc, Zpz_sc01527.1.g00110.1.sm.mkhc, Zpz_sc01132.1.g00220.1.sm.mkhc, Zpz_sc00927.1.g00210.1.am.mk, Zpz_sc01916.1.g00140.1.sm.mkhc,
Zpz_sc01002.1.g00120.1.sm.mkhc, Zpz_sc00527.1.g00340.1.sm.mk, Zpz_sc00327.1.g00080.1.sm.mk, Zpz_sc01658.1.g00050.1.am.mk, Zpz_sc00127.1.g00460.1.sm.mkhc, Zpz_sc01998.1.g00030.1.sm.mk, Zpz_sc02013.1.g00070.1.am.mk, Zpz_sc02508.1.g00110.1.am.mk, Zpz_sc01011.1.g00070.1.sm.mkhc, Zpz_sc03154.1.g00060.1.sm.mk, Zpz_sc02356.1.g00010.1.sm.mk, Zpz_sc00145.1.g00350.1.am.mk, Zpz_sc00803.1.g00180.1.sm.mkhc, Zpz_sc03201.1.g00040.1.sm.mk, Zpz_sc00138.1.g00150.1.sm.mkhc, Zpz_sc00232.1.g00340.1.sm.mk, Zpz_sc00435.1.g00480.1.am.mk, Zpz_sc01970.1.g00110.1.am.mk, Zpz_sc03582.1.g00090.1.am.mk, Zpz_sc03371.1.g00050.1.sm.mkhc, Zpz_sc01425.1.g00040.1.am.mk, Zpz_sc00002.1.g00550.1.am.mk, Zpz_sc04343.1.g00030.1.am.mk, Zpz_sc00347.1.g00240.1.am.mkhc, Zpz_sc02457.1.g00090.1.am.mk,
Zpz_sc00423.1.g00270.1.am.mk, Zpz_sc00995.1.g00210.1.am.mkhc, Zpz_sc02206.1.g00060.1.sm.mk, Zpz_sc00733.1.g00270.1.sm.mkhc, Zpz_sc00368.1.g00450.1.am.mk, Zpz_sc01729.1.g00040.1.sm.mkhc, Zpz_sc00138.1.g00100.1.sm.mkhc, Zpz_sc00197.1.g00300.1.sm.mkhc, Zpz_sc00042.1.g00070.1.sm.mkhc, Zpz_sc04985.1.g00020.1.am.mk, Zpz_sc00058.1.g00110.1.sm.mkhc, Zpz_sc00079.1.g00400.1.am.mk, Zpz_sc00544.1.g00140.1.am.mk, Zpz_sc02133.1.g00090.1.sm.mkhc, Zpz_sc03352.1.g00020.1.sm.mkhc, Zpz_sc00838.1.g00220.1.am.mk, Zpz_sc00868.1.g00210.1.sm.mkhc, Zpz_sc00135.1.g00300.1.am.mk, Zpz_sc03942.1.g00030.1.am.mkhc, Zpz_sc00307.1.g00100.1.sm.mkhc, Zpz_sc04084.1.g00030.1.am.mk, Zpz_sc02199.1.g00030.1.sm.mkhc, Zpz_sc00134.1.g00550.1.sm.mkhc, Zpz_sc02498.1.g00030.1.sm.mkhc, Zpz_sc04560.1.g00040.1.am.mk,
Zpz_sc00015.1.g00600.1.sm.mk, Zpz_sc01222.1.g00170.1.sm.mk, Zpz_sc00472.1.g00140.1.am.mk, Zpz_sc00856.1.g00040.1.am.mk, Zpz_sc01027.1.g00120.1.sm.mkhc, Zpz_sc02765.1.g00050.1.am.mk, Zpz_sc00844.1.g00150.1.sm.mkhc, Zpz_sc01168.1.g00020.1.am.mk, Zpz_sc00013.1.g00150.1.sm.mk, Zpz_sc01081.1.g00140.1.am.mkhc, Zpz_sc01364.1.g00060.1.sm.mk, Zpz_sc00911.1.g00180.1.sm.mkhc, Zpz_sc01161.1.g00100.1.sm.mk, Zpz_sc01113.1.g00180.1.sm.mk, Zpz_sc00390.1.g00220.1.am.mk, Zpz_sc01051.1.g00130.1.am.mk, Zpz_sc00382.1.g00400.1.sm.mkhc, Zpz_sc04338.1.g00020.1.am.mk, Zpz_sc02953.1.g00020.1.es.mkhc, Zpz_sc00016.1.g00920.1.am.mk, Zpz_sc01779.1.g00080.1.sm.mk, Zpz_sc00869.1.g00040.1.sm.mk, Zpz_sc03628.1.g00020.1.sm.mkhc, Zpz_sc03971.1.g00020.1.am.mk, Zpz_sc02357.1.g00030.1.sm.mk,
Zpz_sc00713.1.g00130.1.am.mk, Zpz_sc00200.1.g00350.1.sm.mk, Zpz_sc00155.1.g00280.1.sm.mkhc, Zpz_sc01633.1.g00130.1.sm.mk, Zpz_sc00004.1.g00030.1.am.mk, Zpz_sc05342.1.g00020.1.am.mk, Zpz_sc01112.1.g00180.1.sm.mk, Zpz_sc00002.1.g00560.1.am.mkhc, Zpz_sc01718.1.g00060.1.sm.mkhc, Zpz_sc01078.1.g00090.1.sm.mkhc, Zpz_sc00544.1.g00100.1.sm.mkhc, Zpz_sc04703.1.g00040.1.sm.mk, Zpz_sc00017.1.g00390.1.sm.mkhc, Zpz_sc01395.1.g00010.1.am.mk, Zpz_sc01122.1.g00060.1.sm.mkhc, Zpz_sc01764.1.g00040.1.sm.mk, Zpz_sc01882.1.g00110.1.sm.mkhc, Zpz_sc00115.1.g00430.1.am.mk, Zpz_sc02310.1.g00010.1.sm.mkhc, Zpz_sc00716.1.g00050.1.sm.mkhc, Zpz_sc01623.1.g00050.1.sm.mkhc, Zpz_sc00911.1.g00190.1.sm.mk, Zpz_sc00003.1.g00750.1.sm.mkhc, Zpz_sc04024.1.g00030.1.sm.mkhc, Zpz_sc01681.1.g00050.1.sm.mk,
Zpz_sc01745.1.g00030.1.sm.mk, Zpz_sc04370.1.g00030.1.sm.mkhc, Zpz_sc01235.1.g00180.1.am.mk, Zpz_sc00730.1.g00110.1.am.mk, Zpz_sc00675.1.g00230.1.sm.mkhc, Zpz_sc01085.1.g00200.1.sm.mkhc, Zpz_sc00048.1.g00350.1.sm.mk, Zpz_sc00045.1.g00480.1.am.mkhc, Zpz_sc00535.1.g00030.1.sm.mkhc, Zpz_sc00759.1.g00160.1.sm.mkhc, Zpz_sc00209.1.g00460.1.am.mk, Zpz_sc00095.1.g00310.1.sm.mkhc, Zpz_sc00018.1.g00450.1.sm.mk, Zpz_sc02852.1.g00020.1.sm.mk, Zpz_sc02665.1.g00010.1.am.mk, Zpz_sc00780.1.g00310.1.am.mk, Zpz_sc00069.1.g00560.1.sm.mk, Zpz_sc03392.1.g00010.1.am.mk, Zpz_sc03890.1.g00030.1.am.mk, Zpz_sc01422.1.g00120.1.sm.mkhc, Zpz_sc00930.1.g00180.1.sm.mkhc, Zpz_sc00032.1.g00540.1.sm.mk, Zpz_sc03807.1.g00020.1.es.mkhc, Zpz_sc01827.1.g00130.1.sm.mk, Zpz_sc02098.1.g00050.1.am.mkhc,
Zpz_sc02317.1.g00140.1.am.mk, Zpz_sc00495.1.g00160.1.sm.mk, Zpz_sc00117.1.g00340.1.sm.mkhc, Zpz_sc02826.1.g00020.1.sm.mkhc, Zpz_sc00090.1.g00190.1.am.mk, Zpz_sc00304.1.g00200.1.am.mk, Zpz_sc05023.1.g00040.1.sm.mk, Zpz_sc01454.1.g00260.1.sm.mk, Zpz_sc00970.1.g00140.1.sm.mk, Zpz_sc00596.1.g00190.1.am.mk, Zpz_sc00142.1.g00550.1.sm.mkhc, Zpz_sc02508.1.g00080.1.sm.mk, Zpz_sc00584.1.g00110.1.sm.mkhc, Zpz_sc01019.1.g00040.1.sm.mkhc, Zpz_sc00080.1.g00270.1.sm.mk, Zpz_sc00381.1.g00140.1.sm.mkhc, Zpz_sc00438.1.g00400.1.sm.mkhc, Zpz_sc01419.1.g00100.1.sm.mk, Zpz_sc04010.1.g00020.1.sm.mkhc, Zpz_sc00113.1.g00450.1.am.mk, Zpz_sc04215.1.g00040.1.am.mk, Zpz_sc00823.1.g00090.1.am.mk, Zpz_sc01420.1.g00010.1.am.mk, Zpz_sc03590.1.g00060.1.sm.mkhc, Zpz_sc01914.1.g00140.1.am.mk,
Zpz_sc00055.1.g00250.1.am.mk, Zpz_sc00120.1.g00510.1.am.mk, Zpz_sc03351.1.g00030.1.am.mk, Zpz_sc00132.1.g00460.1.sm.mk, Zpz_sc02537.1.g00060.1.am.mkhc, Zpz_sc01365.1.g00120.1.am.mk, Zpz_sc00297.1.g00160.1.sm.mk, Zpz_sc00369.1.g00010.1.sm.mkhc, Zpz_sc01291.1.g00090.1.sm.mkhc, Zpz_sc00459.1.g00090.1.sm.mkhc, Zpz_sc02743.1.g00030.1.sm.mkhc, Zpz_sc01210.1.g00140.1.am.mk, Zpz_sc01112.1.g00220.1.sm.mk, Zpz_sc01660.1.g00080.1.sm.mkhc, Zpz_sc02281.1.g00040.1.am.mk, Zpz_sc01296.1.g00190.1.sm.mk, Zpz_sc01418.1.g00110.1.sm.mkhc, Zpz_sc00181.1.g00340.1.am.mk, Zpz_sc00495.1.g00080.1.sm.mkhc, Zpz_sc03136.1.g00050.1.sm.mkhc, Zpz_sc00534.1.g00230.1.sm.mk, Zpz_sc00982.1.g00120.1.sm.mk, Zpz_sc01621.1.g00050.1.sm.mk, Zpz_sc00130.1.g00180.1.sm.mkhc, Zpz_sc00535.1.g00150.1.sm.mk,
Zpz_sc00650.1.g00330.1.am.mk, Zpz_sc00565.1.g00190.1.sm.mkhc, Zpz_sc00052.1.g00310.1.am.mkhc, Zpz_sc01656.1.g00020.1.sm.mk, Zpz_sc03480.1.g00010.1.am.mk, Zpz_sc00337.1.g00220.1.sm.mkhc, Zpz_sc01080.1.g00070.1.sm.mk, Zpz_sc00113.1.g00510.1.sm.mkhc, Zpz_sc00168.1.g00100.1.sm.mkhc, Zpz_sc00046.1.g01040.1.sm.mkhc, Zpz_sc01022.1.g00110.1.am.mk, Zpz_sc00787.1.g00030.1.sm.mk, Zpz_sc01890.1.g00050.1.sm.mk, Zpz_sc00075.1.g00230.1.am.mk, Zpz_sc00411.1.g00020.1.sm.mkhc, Zpz_sc01515.1.g00100.1.sm.mkhc, Zpz_sc00180.1.g00200.1.sm.mkhc, Zpz_sc00298.1.g00210.1.sm.mk, Zpz_sc00242.1.g00260.1.am.mk, Zpz_sc00013.1.g01000.1.am.mk, Zpz_sc03608.1.g00040.1.sm.mkhc, Zpz_sc00795.1.g00010.1.sm.mk, Zpz_sc00027.1.g00820.1.sm.mkhc, Zpz_sc01784.1.g00110.1.am.mk, Zpz_sc02258.1.g00090.1.am.mk

Regulon: Zpz_sc00879.1.g00100.1.am.mk targets
